Heparan sulfate biosynthesis in Buteo japonicus

Class: Glycan metabolism. Proteins placed by automatic annotation (unreviewed entries).

Member: [heparan sulfate]-glucosamine N-sulfotransferase (EC 2.8.2.8). Genes: ENSBJAG00000006366.1 (A0A8C0AYZ4)
  alpha-D-glucosaminyl-[heparan sulfate](n) + 3'-phosphoadenylyl sulfate = N-sulfo-alpha-D-glucosaminyl-[heparan sulfate](n) + adenosine 3',5'-bisphosphate + 2 H(+) [RHEA:21980]
Member: protein xylosyltransferase (EC 2.4.2.26). Genes: ENSBJAG00000012421.1 (A0A8C0BNF0), ENSBJAG00000015190.1 (A0A8C0BZZ4)
  L-seryl-[protein] + UDP-alpha-D-xylose = 3-O-(beta-D-xylosyl)-L-seryl-[protein] + UDP + H(+) [RHEA:50192]
Other members. Genes: ENSBJAG00000013354.1 (A0A8C0BPV9), ENSBJAG00000013470.1 (A0A8C0BSI0), ENSBJAG00000007014.1 (A0A8C0HJQ9)
